Lysine biosynthesis in Roseomonas gilardii U14 5
Subsystem of EMBL GEMs Roseomonas gilardii U14 5, a genome-scale metabolic model of Roseomonas gilardii U14 5. It holds 3 reactions and 2 genes.
The model file names no subsystems; reactions are grouped by the subsystem or pathway that their identifiers have in BiGG, VMH, KEGG or MetaCyc, so a group may be only a fragment of its pathway.

reaction | equation | compartment | EC | gene rule | PMID
THPAT: L-2,3,4,5-tetrahydrodipicolinate N2-acetyltransferase | Acetyl-CoA + H2O + 2,3,4,5-Tetrahydrodipicolinate -> Coenzyme A + N-Acetyl-L-2-amino-6-oxopimelate | cytosol | 2.3.1.89 | WP_083670367.1 | -
ADAPAT: E N-acetyl-L,L-diaminopimelate aminotransferase | L-Glutamate + N-Acetyl-L-2-amino-6-oxopimelate <-> 2-Oxoglutarate + N6-Acetyl-LL-2,6-diaminoheptanedioate | cytosol | 2.6.1.- | WP_075797461.1 | -
DAPDA: N-acetyl-L,L-diaminopimelate deacetylase | H2O + N6-Acetyl-LL-2,6-diaminoheptanedioate <-> LL-2,6-Diaminoheptanedioate + Acetate | cytosol | 3.5.1.47 | - | -